A KEGG organism pathway
Organism: Leucobacter muris (Prokaryotes > Bacteria > Actinomycetota > Leucobacter)
The steps and any description are KEGG's general ones. This genome's genes are matched to them by orthology.
Only part of this genome's gene assignments is listed here.

Reactions
* Dolichyl phosphate D-mannose + [Protein]-L-serine => (Man)1 (Ser/Thr)1. Dolichyl phosphate D-mannose + [Protein]-L-serine <=> Dolichyl phosphate + G13027 (R07620, EC 2.4.1.109). Catalysed by dolichyl-phosphate-mannose-protein mannosyltransferase: Leucomu_11650.

Name of this pathway: Mannose type O-glycan biosynthesis - Leucobacter muris
KEGG pathway leu00515
Class: Metabolism > Glycan biosynthesis and metabolism
